Glyoxylate and dicarboxylate metabolism in Pseudomonas nicosulfuronedens
Subsystem of Pseudomonas nicosulfuronedens S14 (Dengtongchu/Genome-metabolic-model), a genome-scale metabolic model of Pseudomonas nicosulfuronedens. It holds 5 reactions and 9 genes.
The model file names no subsystems; reactions are grouped by the subsystem or pathway that their identifiers have in BiGG, VMH, KEGG or MetaCyc, so a group may be only a fragment of its pathway.

1. 2-dehydro-3-deoxy-phosphogluconate aldolase, EC 4.1.3.16, 4.1.3.42
   4 Hydroxy 2 oxoglutarate <-> Glyoxylate + Pyruvate  (cytosol)
   Genes: NODE_8_length_224029_cov_42_417701_35

2. Glyoxylate oxidase
   Glyoxylate + H2O + NAD+ -> 2 H+ + NADH + Oxalate  (cytosol)
   Genes: NODE_4_length_586607_cov_42_502454_370 or NODE_7_length_319755_cov_42_282197_202

3. Glycolate oxidase, EC 1.1.3.15
   Glycolate + O2 -> Glyoxylate + Hydrogen peroxide  (cytosol)
   Genes: NODE_1_length_875225_cov_42_562440_717 and NODE_1_length_875225_cov_42_562440_718 and NODE_1_length_875225_cov_42_562440_719

4. Glycine oxidase, EC 1.4.3.19, 1.4.3.3
   Glycine + H2O + O2 -> Glyoxylate + Hydrogen peroxide + Ammonium  (cytosol)
   Genes: NODE_11_length_128411_cov_42_584063_32

5. (3R)-3-Hydroxybutanoyl-CoA hydro-lyase, EC 4.2.1.55
   (R)-3-Hydroxybutyryl-CoA <-> Crotonoyl-CoA + H2O  (cytosol)
   Genes: NODE_15_length_83637_cov_43_660544_60 or NODE_1_length_875225_cov_42_562440_363

Genes: NODE_8_length_224029_cov_42_417701_35, NODE_4_length_586607_cov_42_502454_370, NODE_7_length_319755_cov_42_282197_202, NODE_1_length_875225_cov_42_562440_717, NODE_1_length_875225_cov_42_562440_718, NODE_1_length_875225_cov_42_562440_719, NODE_11_length_128411_cov_42_584063_32, NODE_15_length_83637_cov_43_660544_60, NODE_1_length_875225_cov_42_562440_363